Cell cycle organisation > DNA replication > endoreduplication > somatic DNA topoisomerase VI complex > subunit TOP6B
Actinidia chinensis, MapMan bin assignment (PLAZA 5.0)

Identifier: 13.2.6.1.2
Parent bin: Cell cycle organisation > DNA replication > endoreduplication > somatic DNA topoisomerase VI complex

Genes assigned to this bin (2):
- Actinidia39377
- Actinidia06319
